ecModel_batch (Yeast-Species-GEMs, ec_Tetrapisispora_blattae_GEM): Pentose phosphate pathway
Organism: Henningerozyma blattae
31 reactions and 21 genes.

1. deoxyribokinase (No1)
   2-deoxy-D-ribose + ATP + 2.7233e-05 prot_I2H9K9 => 2-deoxy-D-ribose 5-phosphate + ADP + H+  (cytoplasm)
   Genes: RBK1 [I2H9K9_TETBL]

2. ribokinase (No1)
   ATP + D-ribose + 2.572e-05 prot_I2H9K9 => ADP + H+ + ribose-5-phosphate  (cytoplasm)
   Genes: RBK1 [I2H9K9_TETBL]

3. phosphoribosylpyrophosphate synthetase, EC 2.7.6.1
   ATP + ribose-5-phosphate => AMP + H+ + PRPP  (cytoplasm)
   Genes: (PRS1 [I2H9B4_TETBL] and PRS2 [YER099C]) or (PRS1 [I2H9B4_TETBL] and PRS3 [I2H8V7_TETBL]) or (PRS1 [I2H9B4_TETBL] and PRS4 [I2H2G6_TETBL]) or (PRS2 [YER099C] and PRS5 [I2H5H5_TETBL]) or (PRS4 [I2H2G6_TETBL] and PRS5 [I2H5H5_TETBL])

4. phosphopentomutase (reversible), EC 5.4.2.2, 5.4.2.7
   ribose-5-phosphate => alpha-D-ribose 1-phosphate(2-)  (cytoplasm)
   Genes: PGM1 [I2H014_TETBL] or PGM2 [YMR105C] or PRM15 [I2GYG4_TETBL]

5. phosphopentomutase, EC 5.4.2.2, 5.4.2.7
   alpha-D-ribose 1-phosphate(2-) => ribose-5-phosphate  (cytoplasm)
   Genes: PGM1 [I2H014_TETBL] or PGM2 [YMR105C] or PRM15 [I2GYG4_TETBL]

6. ribose-5-phosphate isomerase (reversible), EC 5.3.1.6
   ribose-5-phosphate => D-ribulose 5-phosphate  (cytoplasm)
   Genes: RKI1 [I2GXY8_TETBL]

7. ribose-5-phosphate isomerase, EC 5.3.1.6
   D-ribulose 5-phosphate => ribose-5-phosphate  (cytoplasm)
   Genes: RKI1 [I2GXY8_TETBL]

8. transketolase 1 (No1)
   D-xylulose 5-phosphate + ribose-5-phosphate + 2.851e-06 prot_I2H7T3 => glyceraldehyde 3-phosphate + sedoheptulose 7-phosphate  (cytoplasm)
   Genes: TKL2 [I2H7T3_TETBL]

9. transaldolase (No1)
   glyceraldehyde 3-phosphate + sedoheptulose 7-phosphate + 1.213e-05 prot_I2GWX7 => D-erythrose 4-phosphate + D-fructose 6-phosphate  (cytoplasm)
   Genes: TAL1 [I2GWX7_TETBL]

10. transketolase 2 (No1)
   D-erythrose 4-phosphate + D-xylulose 5-phosphate + 2.851e-06 prot_I2H7T3 => D-fructose 6-phosphate + glyceraldehyde 3-phosphate  (cytoplasm)
   Genes: TKL2 [I2H7T3_TETBL]

11. phosphofructokinase (No1)
   ATP + D-fructose 6-phosphate + 7.7809e-07 prot_I2GZ51 => ADP + D-fructose 1,6-bisphosphate + H+  (cytoplasm)
   Genes: PFK1 [I2GZ51_TETBL]

12. fructose-bisphosphatase, EC 3.1.3.11
   D-fructose 1,6-bisphosphate + H2O => D-fructose 6-phosphate + phosphate  (cytoplasm)
   Genes: FBP1 [I2GWV2_TETBL]

13. glucose-6-phosphate isomerase (reversible) (No1)
   D-fructose 6-phosphate + 4.2735e-07 prot_I2H8E4 => D-glucose 6-phosphate  (cytoplasm)
   Genes: PGI1 [I2H8E4_TETBL]

14. phosphoglucomutase, EC 5.4.2.2
   D-glucose 6-phosphate => D-glucose 1-phosphate  (cytoplasm)
   Genes: PGM2 [YMR105C] or PGM1 [I2H014_TETBL]

15. phosphoglucomutase (reversible), EC 5.4.2.2
   D-glucose 1-phosphate => D-glucose 6-phosphate  (cytoplasm)
   Genes: PGM2 [YMR105C] or PGM1 [I2H014_TETBL]

16. glucose 6-phosphate dehydrogenase (No1)
   D-glucose 6-phosphate + NADP(+) + 4.8648e-07 prot_I2H6G2 => 6-O-phosphono-D-glucono-1,5-lactone + H+ + NADPH  (cytoplasm)
   Genes: ZWF1 [I2H6G2_TETBL]

17. 6-phosphogluconolactonase, EC 3.1.1.31
   6-O-phosphono-D-glucono-1,5-lactone + H2O => 6-phospho-D-gluconate + H+  (cytoplasm)
   Genes: SOL4 [I2H249_TETBL] or SOL3 [YHR163W]

18. phosphogluconate dehydrogenase (No1)
   6-phospho-D-gluconate + NADP(+) + 3.8052e-06 prot_I2H258 => CO2 + D-ribulose 5-phosphate + NADPH  (cytoplasm)
   Genes: GND2 [I2H258_TETBL]

19. ribulose 5-phosphate 3-epimerase (No1)
   D-ribulose 5-phosphate + 2.1368e-07 prot_I2GZP2 => D-xylulose 5-phosphate  (cytoplasm)
   Genes: RPE1 [I2GZP2_TETBL]

20. ribulose 5-phosphate 3-epimerase (reversible) (No1)
   D-xylulose 5-phosphate + 2.1368e-07 prot_I2GZP2 => D-ribulose 5-phosphate  (cytoplasm)
   Genes: RPE1 [I2GZP2_TETBL]

21. glucose-6-phosphate isomerase (No1)
   D-glucose 6-phosphate + 2.7778e-07 prot_I2H8E4 => D-fructose 6-phosphate  (cytoplasm)
   Genes: PGI1 [I2H8E4_TETBL]

22. transaldolase (reversible) (No1)
   D-erythrose 4-phosphate + D-fructose 6-phosphate + 1.213e-05 prot_I2GWX7 => glyceraldehyde 3-phosphate + sedoheptulose 7-phosphate  (cytoplasm)
   Genes: TAL1 [I2GWX7_TETBL]

23. fructose-bisphosphate aldolase (reversible) (No1)
   dihydroxyacetone phosphate + glyceraldehyde 3-phosphate + 0.13889 prot_I2H850 => D-fructose 1,6-bisphosphate  (cytoplasm)
   Genes: FBA1 [I2H850_TETBL]

24. fructose-bisphosphate aldolase (No1)
   D-fructose 1,6-bisphosphate + 4.3066e-06 prot_I2H850 => dihydroxyacetone phosphate + glyceraldehyde 3-phosphate  (cytoplasm)
   Genes: FBA1 [I2H850_TETBL]

25. D-fructose 1-phosphate D-glyceraldehyde-3-phosphate-lyase (reversible) (No1)
   D-glyceraldehyde + dihydroxyacetone phosphate + 0.13889 prot_I2H850 => D-fructose 1-phosphate  (cytoplasm)
   Genes: FBA1 [I2H850_TETBL]

26. D-fructose 1-phosphate D-glyceraldehyde-3-phosphate-lyase (No1)
   D-fructose 1-phosphate + 4.5687e-05 prot_I2H850 => D-glyceraldehyde + dihydroxyacetone phosphate  (cytoplasm)
   Genes: FBA1 [I2H850_TETBL]

27. sedoheptulose 1,7-bisphosphate D-glyceraldehyde-3-phosphate-lyase (reversible) (No1)
   D-erythrose 4-phosphate + dihydroxyacetone phosphate + 0.13889 prot_I2H850 => sedoheptulose 1,7-bisphosphate  (cytoplasm)
   Genes: FBA1 [I2H850_TETBL]

28. sedoheptulose 1,7-bisphosphate D-glyceraldehyde-3-phosphate-lyase (No1)
   sedoheptulose 1,7-bisphosphate + 0.092593 prot_I2H850 => D-erythrose 4-phosphate + dihydroxyacetone phosphate  (cytoplasm)
   Genes: FBA1 [I2H850_TETBL]

29. transketolase 1 (reversible) (No1)
   glyceraldehyde 3-phosphate + sedoheptulose 7-phosphate + 2.851e-06 prot_I2H7T3 => D-xylulose 5-phosphate + ribose-5-phosphate  (cytoplasm)
   Genes: TKL2 [I2H7T3_TETBL]

30. transketolase 2 (reversible) (No1)
   D-fructose 6-phosphate + glyceraldehyde 3-phosphate + 2.851e-06 prot_I2H7T3 => D-erythrose 4-phosphate + D-xylulose 5-phosphate  (cytoplasm)
   Genes: TKL2 [I2H7T3_TETBL]

31. phosphofructokinase (s7p) (No1)
   ATP + sedoheptulose 7-phosphate + 7.7809e-07 prot_I2GZ51 => ADP + H+ + sedoheptulose 1,7-bisphosphate  (cytoplasm)
   Genes: PFK1 [I2GZ51_TETBL]